Oxidative phosphorylation in Marinobacter mobilis

Class: Energy metabolism. Proteins placed by automatic annotation (unreviewed entries).

Member: cytochrome-c oxidase (EC 7.1.1.9). Genes: SAMN04487960_103127 (A0A1H2UJG2), SAMN04487960_104100 (A0A1H2W9Z1)
  4 Fe(II)-[cytochrome c] + O2 + 8 H(+)(in) = 4 Fe(III)-[cytochrome c] + 2 H2O + 4 H(+)(out) [RHEA:11436]
Other members. Genes: SAMN04487960_103124 (A0A1H2UJ61)
